Protein modification > phosphorylation > TKL protein kinase superfamily > protein kinase (DUF26)
Calamus simplicifolius, MapMan bin assignment (PLAZA 5.0)

Identifier: 18.4.1.17
Parent bin: Protein modification > phosphorylation > TKL protein kinase superfamily

Genes assigned to this bin (9):
CALSI_Maker00051175, CALSI_Maker00004897, CALSI_Maker00023063, CALSI_Maker00047471, CALSI_Maker00024397, CALSI_Maker00047464, CALSI_Maker00024373, CALSI_Maker00007206, CALSI_Maker00021947
